Transport, Inner Membrane in Verrucosispora maris AB 18 032
Subsystem of EMBL GEMs Verrucosispora maris AB 18 032, a genome-scale metabolic model of Verrucosispora maris AB 18 032. It holds 115 reactions and 71 genes.
The model file names no subsystems; reactions are grouped by the subsystem or pathway that their identifiers have in BiGG, VMH, KEGG or MetaCyc, so a group may be only a fragment of its pathway.

reaction | equation | compartment | EC | gene rule | PMID
12DGR141tipp: 1,2 diacylglycerol transport via flipping (periplasm to cytoplasm, n-C14:1) | 1,2-Diacyl-sn-glycerol (ditetradec-7-enoyl, n-C14:1) [periplasm] → 1,2-Diacyl-sn-glycerol (ditetradec-7-enoyl, n-C14:1) [cytosol] | several | - | - | -
12DGR160tipp: 1,2 diacylglycerol transport via flipping (periplasm to cytoplasm, n-C16:0) | 1,2-Diacyl-sn-glycerol (dihexadecanoyl, n-C16:0) [periplasm] → 1,2-Diacyl-sn-glycerol (dihexadecanoyl, n-C16:0) [cytosol] | several | - | - | -
2AGPA141tipp: 2-Acyl-sn-glycero-3-phosphatidate (n-C14:1) transporter via facilitated diffusion (periplasm) | 2-tetradec-7-enoyl-sn-glycerol 3-phosphate [periplasm] → 2-tetradec-7-enoyl-sn-glycerol 3-phosphate [cytosol] | several | - | WP_043725652.1 | -
2AGPA180tipp: 2-Acyl-sn-glycero-3-phosphatidate (n-C18:0) transporter via facilitated diffusion (periplasm) | 2-octadecanoyl-sn-glycerol 3-phosphate [periplasm] → 2-octadecanoyl-sn-glycerol 3-phosphate [cytosol] | several | - | WP_043725652.1 | -
2AGPE120tipp: 2-Acyl-sn-glycero-3-phosphoethanolamine (n-C12:0) transporter via facilitated diffusion (periplasm) | 2-Acyl-sn-glycero-3-phosphoethanolamine (n-C12:0) [periplasm] → 2-Acyl-sn-glycero-3-phosphoethanolamine (n-C12:0) [cytosol] | several | - | WP_043725652.1 | -
2AGPE140tipp: 2-Acyl-sn-glycero-3-phosphoethanolamine (n-C14:0) transporter via facilitated diffusion (periplasm) | 2-Acyl-sn-glycero-3-phosphoethanolamine (n-C14:0) [periplasm] → 2-Acyl-sn-glycero-3-phosphoethanolamine (n-C14:0) [cytosol] | several | - | WP_043725652.1 | -
2AGPE141tipp: 2-Acyl-sn-glycero-3-phosphoethanolamine (n-C14:1) transporter via facilitated diffusion (periplasm) | 2-Acyl-sn-glycero-3-phosphoethanolamine (n-C14:1) [periplasm] → 2-Acyl-sn-glycero-3-phosphoethanolamine (n-C14:1) [cytosol] | several | - | WP_043725652.1 | -
2AGPE160tipp: 2-Acyl-sn-glycero-3-phosphoethanolamine (n-C16:0) transporter via facilitated diffusion (periplasm) | 2-Acyl-sn-glycero-3-phosphoethanolamine (n-C16:0) [periplasm] → 2-Acyl-sn-glycero-3-phosphoethanolamine (n-C16:0) [cytosol] | several | - | WP_043725652.1 | -
2AGPE161tipp: 2-Acyl-sn-glycero-3-phosphoethanolamine (n-C16:1) transporter via facilitated diffusion (periplasm) | 2-Acyl-sn-glycero-3-phosphoethanolamine (n-C16:1) [periplasm] → 2-Acyl-sn-glycero-3-phosphoethanolamine (n-C16:1) [cytosol] | several | - | WP_043725652.1 | -
2AGPE180tipp: 2-Acyl-sn-glycero-3-phosphoethanolamine (n-C18:0) transporter via facilitated diffusion (periplasm) | 2-Acyl-sn-glycero-3-phosphoethanolamine (n-C18:0) [periplasm] → 2-Acyl-sn-glycero-3-phosphoethanolamine (n-C18:0) [cytosol] | several | - | WP_043725652.1 | -
2AGPE181tipp: 2-Acyl-sn-glycero-3-phosphoethanolamine (n-C18:1) transporter via facilitated diffusion (periplasm) | 2-Acyl-sn-glycero-3-phosphoethanolamine (n-C18:1) [periplasm] → 2-Acyl-sn-glycero-3-phosphoethanolamine (n-C18:1) [cytosol] | several | - | WP_043725652.1 | -
2AGPG120tipp: 2-Acyl-sn-glycero-3-phosphoglycerol (n-C12:0) transporter via facilitated diffusion (periplasm) | 2-Acyl-sn-glycero-3-phosphoglycerol (n-C12:0) [periplasm] → 2-Acyl-sn-glycero-3-phosphoglycerol (n-C12:0) [cytosol] | several | - | WP_043725652.1 | -
2AGPG140tipp: 2-Acyl-sn-glycero-3-phosphoglycerol (n-C14:0) transporter via facilitated diffusion (periplasm) | 2-Acyl-sn-glycero-3-phosphoglycerol (n-C14:0) [periplasm] → 2-Acyl-sn-glycero-3-phosphoglycerol (n-C14:0) [cytosol] | several | - | WP_043725652.1 | -
2AGPG141tipp: 2-Acyl-sn-glycero-3-phosphoglycerol (n-C14:1) transporter via facilitated diffusion (periplasm) | 2-Acyl-sn-glycero-3-phosphoglycerol (n-C14:1) [periplasm] → 2-Acyl-sn-glycero-3-phosphoglycerol (n-C14:1) [cytosol] | several | - | WP_043725652.1 | -
2AGPG160tipp: 2-Acyl-sn-glycero-3-phosphoglycerol (n-C16:0) transporter via facilitated diffusion (periplasm) | 2-Acyl-sn-glycero-3-phosphoglycerol (n-C16:0) [periplasm] → 2-Acyl-sn-glycero-3-phosphoglycerol (n-C16:0) [cytosol] | several | - | WP_043725652.1 | -
2AGPG161tipp: 2-Acyl-sn-glycero-3-phosphoglycerol (n-C16:1) transporter via facilitated diffusion (periplasm) | 2-Acyl-sn-glycero-3-phosphoglycerol (n-C16:1) [periplasm] → 2-Acyl-sn-glycero-3-phosphoglycerol (n-C16:1) [cytosol] | several | - | WP_043725652.1 | -
2AGPG180tipp: 2-Acyl-sn-glycero-3-phosphoglycerol (n-C18:0) transporter via facilitated diffusion (periplasm) | 2-Acyl-sn-glycero-3-phosphoglycerol (n-C18:0) [periplasm] → 2-Acyl-sn-glycero-3-phosphoglycerol (n-C18:0) [cytosol] | several | - | WP_043725652.1 | -
2AGPG181tipp: 2-Acyl-sn-glycero-3-phosphoglycerol (n-C18:1) transporter via facilitated diffusion (periplasm) | 2-Acyl-sn-glycero-3-phosphoglycerol (n-C18:1) [periplasm] → 2-Acyl-sn-glycero-3-phosphoglycerol (n-C18:1) [cytosol] | several | - | WP_043725652.1 | -
4HBALDt2pp: 4-hydroxybenzoaldehyde transport in via proton symport  (periplasm) | H+ [periplasm] + 4-Hydroxybenzaldehyde [periplasm] → H+ [cytosol] + 4-Hydroxybenzaldehyde [cytosol] | several | - | - | -
4HOXPACt2pp: 4 hydroxyphenylacetate transport in via proton symport periplasm | H+ [periplasm] + 4-Hydroxyphenylacetate [periplasm] → H+ [cytosol] + 4-Hydroxyphenylacetate [cytosol] | several | - | WP_081476138.1 | -
4HTHRtrpp: 4-hydroxy-L-threonine transport | H+ [periplasm] + 4-Hydroxy-L-threonine [periplasm] ⇌ 4-Hydroxy-L-threonine [cytosol] + H+ [cytosol] | several | - | - | -
ACt2rpp: Acetate reversible transport via proton symport (periplasm) | Acetate [periplasm] + H+ [periplasm] ⇌ Acetate [cytosol] + H+ [cytosol] | several | - | WP_013736511.1 | -
ACt4pp: Na+/Acetate symport (periplasm) | Acetate [periplasm] + Sodium [periplasm] ⇌ Acetate [cytosol] + Sodium [cytosol] | several | - | WP_013736511.1 | -
ALAALAabcpp: D-alanyl-D-alanine (DalaDala) transport via ABC system (periplasm) | ATP [cytosol] + H2O [cytosol] + D-Alanyl-D-alanine [periplasm] → ADP [cytosol] + D-Alanyl-D-alanine [cytosol] + H+ [cytosol] + Phosphate [cytosol] | several | - | (WP_013731908.1 and WP_013733575.1 and WP_013735849.1 and WP_013736360.1 and WP_043722246.1) or (WP_013731908.1 and WP_013733630.1 and WP_013735849.1 and WP_013736360.1 and WP_043722246.1) or (WP_013733575.1 and WP_013735830.1 and WP_013735849.1 and WP_013736360.1 and WP_043722246.1) or (WP_013733630.1 and WP_013735830.1 and WP_013735849.1 and WP_013736360.1 and WP_043722246.1) | -
ASCBptspp: L-ascorbate transport via PEP:Pyr PTS (periplasm) | Phosphoenolpyruvate [cytosol] + L-Ascorbate [periplasm] → L-ascorbate-6-phosphate [cytosol] + Pyruvate [cytosol] | several | - | - | -
PYRt2rpp: Pyruvate reversible transport via proton symport (periplasm) | H+ [periplasm] + Pyruvate [periplasm] ⇌ H+ [cytosol] + Pyruvate [cytosol] | several | - | WP_013736511.1 | -
ASO3t4pp: Arsenite transporter via sodium antiport (periplasm) | Arsenite [cytosol] + Sodium [periplasm] → Sodium [cytosol] + Arsenite [periplasm] | several | - | WP_013733564.1 | -
ASO3t8pp: Arsenite efflux via ATP hydrolysis (periplasm) | Arsenite [cytosol] + ATP [cytosol] + H2O [cytosol] → ADP [cytosol] + H+ [cytosol] + Phosphate [cytosol] + Arsenite [periplasm] | several | 3.6.3.16 | WP_013734475.1 | -
BUTSO3abcpp: Butanesulfonate transport via ABC system (periplasm) | ATP [cytosol] + H2O [cytosol] + Butanesulfonate [periplasm] → ADP [cytosol] + Butanesulfonate [cytosol] + H+ [cytosol] + Phosphate [cytosol] | several | - | (WP_013733034.1 and WP_013733035.1 and WP_013733546.1) or (WP_013733034.1 and WP_013733330.1 and WP_013733546.1) or (WP_013733332.1 and WP_013734281.1 and WP_013734282.1) | -
BUTt2rpp: Butyrate transport via proton symport, reversible (periplasm) | Butyrate (n-C4:0) [periplasm] + H+ [periplasm] ⇌ Butyrate (n-C4:0) [cytosol] + H+ [cytosol] | several | - | WP_013736511.1 | -
BUTt4pp: Butyrate transport via sodium symport (periplasm) | Butyrate (n-C4:0) [periplasm] + Sodium [periplasm] → Butyrate (n-C4:0) [cytosol] + Sodium [cytosol] | several | - | WP_013736511.1 | -
BZALt2pp: Benzaldehyde transport in via proton symport (periplasm) | H+ [periplasm] + Benzaldehyde [periplasm] → H+ [cytosol] + Benzaldehyde [cytosol] | several | - | - | -
CA2abcpp: Calcium transport via ABC system (periplasm) | ATP [cytosol] + H2O [cytosol] + Calcium [periplasm] → ADP [cytosol] + Calcium [cytosol] + H+ [cytosol] + Phosphate [cytosol] | several | 3.6.3.8 | WP_013731393.1 | -
CGLYabcpp: L-Cysteinylglycine (Cys-Gly) transport via ABC system (periplasm) | ATP [cytosol] + H2O [cytosol] + Cys-Gly [periplasm] → ADP [cytosol] + Cys-Gly [cytosol] + H+ [cytosol] + Phosphate [cytosol] | several | - | (WP_013731908.1 and WP_013733575.1 and WP_013735849.1 and WP_013736360.1 and WP_043722246.1) or (WP_013731908.1 and WP_013733630.1 and WP_013735849.1 and WP_013736360.1 and WP_043722246.1) or (WP_013733575.1 and WP_013735830.1 and WP_013735849.1 and WP_013736360.1 and WP_043722246.1) or (WP_013733630.1 and WP_013735830.1 and WP_013735849.1 and WP_013736360.1 and WP_043722246.1) | -
DADNt2pp: Deoxyadenosine transport in via proton symport (periplasm) | Deoxyadenosine [periplasm] + H+ [periplasm] → Deoxyadenosine [cytosol] + H+ [cytosol] | several | - | - | -
DGSNt2pp: Deoxyguanosine transport in via proton symport (periplasm) | Deoxyguanosine [periplasm] + H+ [periplasm] → Deoxyguanosine [cytosol] + H+ [cytosol] | several | - | - | -
D_LACt2pp: D-lactate transport via proton symport (periplasm) | H+ [periplasm] + D-Lactate [periplasm] ⇌ H+ [cytosol] + D-Lactate [cytosol] | several | - | WP_013734782.1 | -
DXYLUDtpp: 1-deoxy-d-xyluose transport | H+ [periplasm] + 1-deoxy-D-xylulose [periplasm] → 1-deoxy-D-xylulose [cytosol] + H+ [cytosol] | several | - | - | -
ETHSO3abcpp: Ethanesulfonate transport via ABC system (periplasm) | ATP [cytosol] + H2O [cytosol] + Ethanesulfonate [periplasm] → ADP [cytosol] + Ethanesulfonate [cytosol] + H+ [cytosol] + Phosphate [cytosol] | several | - | (WP_013733033.1 and WP_013733034.1 and WP_013733035.1) or (WP_013733332.1 and WP_013734281.1 and WP_013734282.1) or (WP_013734280.1 and WP_013734281.1 and WP_013734282.1) | -
FE3Gabcpp: Iron (III) transport via ABC system (GTP) (periplasm) | GTP [cytosol] + H2O [cytosol] + Fe3+ [periplasm] → Fe3+ [cytosol] + GDP [cytosol] + H+ [cytosol] + Phosphate [cytosol] | several | - | WP_013732259.1 | -
FEENTER2tpp: Enterochelin transport2 via ABC system periplasm | ATP [cytosol] + Enterochelin [cytosol] + H2O [cytosol] → ADP [cytosol] + H+ [cytosol] + Phosphate [cytosol] + Enterochelin [periplasm] | several | - | WP_050814654.1 | -
FEENTERtpp: Enterochelin transport (secretion) | Enterochelin [cytosol] + H+ [periplasm] → H+ [cytosol] + Enterochelin [periplasm] | several | - | WP_013731125.1 or WP_013734183.1 | -
GALabcpp: D-galactose transport via ABC system (periplasm) | ATP [cytosol] + H2O [cytosol] + D-Galactose [periplasm] → ADP [cytosol] + D-Galactose [cytosol] + H+ [cytosol] + Phosphate [cytosol] | several | 3.6.3.17 | WP_013733667.1 and WP_013733670.1 and WP_043720744.1 and WP_043720749.1 | -
GALt2pp: D-galactose transport in via proton symport (periplasm) | D-Galactose [periplasm] + H+ [periplasm] → D-Galactose [cytosol] + H+ [cytosol] | several | - | WP_050814570.1 | -
GLCNt2rpp: D-gluconate transport via proton symport, reversible (periplasm) | D-Gluconate [periplasm] + H+ [periplasm] ⇌ D-Gluconate [cytosol] + H+ [cytosol] | several | - | - | -
GLCt2pp: D-glucose transport in via proton symport (periplasm) | D-Glucose [periplasm] + H+ [periplasm] → D-Glucose [cytosol] + H+ [cytosol] | several | - | WP_050814570.1 | -
GLCURt2rpp: D-glucuronate transport via proton symport, reversible (periplasm) | D-Glucuronate [periplasm] + H+ [periplasm] ⇌ D-Glucuronate [cytosol] + H+ [cytosol] | several | - | WP_013735575.1 | -
GLYCLTt2rpp: Glycolate transport via proton symport, reversible (periplasm) | Glycolate [periplasm] + H+ [periplasm] ⇌ Glycolate [cytosol] + H+ [cytosol] | several | - | WP_013734782.1 | -
GLYCtpp: Glycerol transport via channel (periplasm) | Glycerol [cytosol] ⇌ Glycerol [periplasm] | several | - | none (spontaneous) | -
H2Otpp: H2O transport via diffusion (periplasm) | H2O [periplasm] ⇌ H2O [cytosol] | several | - | none (spontaneous) | -
HEXt2rpp: Hexanoate transport via proton symport, reversible (periplasm) | H+ [periplasm] + Hexanoate (n-C6:0) [periplasm] ⇌ H+ [cytosol] + Hexanoate (n-C6:0) [cytosol] | several | - | - | -
HISabcpp: L-histidine transport via ABC system (periplasm) | ATP [cytosol] + H2O [cytosol] + L-Histidine [periplasm] → ADP [cytosol] + H+ [cytosol] + L-Histidine [cytosol] + Phosphate [cytosol] | several | 3.6.3.21 | WP_013734997.1 and WP_043721485.1 | -
HISt2rpp: L-histidine reversible transport via proton symport (periplasm) | H+ [periplasm] + L-Histidine [periplasm] ⇌ H+ [cytosol] + L-Histidine [cytosol] | several | - | - | -
ILEabcpp: L-isoleucine transport via ABC system (periplasm) | ATP [cytosol] + H2O [cytosol] + L-Isoleucine [periplasm] → ADP [cytosol] + H+ [cytosol] + L-Isoleucine [cytosol] + Phosphate [cytosol] | several | - | (WP_013733286.1 and WP_013735000.1 and WP_013735001.1 and WP_013735003.1 and WP_043721490.1) or (WP_013734999.1 and WP_013735000.1 and WP_013735001.1 and WP_013735003.1 and WP_043721490.1) or (WP_013734999.1 and WP_013735000.1 and WP_013736370.1 and WP_013736371.1 and WP_043721942.1) or (WP_013735000.1 and WP_013735001.1 and WP_013736369.1 and WP_013736373.1 and WP_043721490.1) | -
INSt2pp: Inosine transport in via proton symport (periplasm) | H+ [periplasm] + Inosine [periplasm] ⇌ H+ [cytosol] + Inosine [cytosol] | several | - | - | -
ISETACabcpp: Isethionate transport via ABC system (periplasm) | ATP [cytosol] + H2O [cytosol] + Isethionic acid [periplasm] → ADP [cytosol] + H+ [cytosol] + Isethionic acid [cytosol] + Phosphate [cytosol] | several | - | (WP_013733033.1 and WP_013733034.1 and WP_013733035.1) or (WP_013733034.1 and WP_013733035.1 and WP_013733546.1) or (WP_013733034.1 and WP_013733330.1 and WP_013733546.1) or (WP_013733332.1 and WP_013734281.1 and WP_013734282.1) or (WP_013734280.1 and WP_013734281.1 and WP_013734282.1) | -
LCTSt3ipp: Lactose transport via proton aniport (periplasm) | Lactose [cytosol] + H+ [periplasm] → H+ [cytosol] + Lactose [periplasm] | several | - | WP_043723818.1 or WP_081476136.1 | -
LEUabcpp: L-leucine transport via ABC system (periplasm) | ATP [cytosol] + H2O [cytosol] + L-Leucine [periplasm] → ADP [cytosol] + H+ [cytosol] + L-Leucine [cytosol] + Phosphate [cytosol] | several | - | (WP_013735000.1 and WP_013735001.1 and WP_013736373.1 and WP_043721490.1) or (WP_013730886.1 and WP_013733286.1 and WP_013735000.1 and WP_013735001.1 and WP_043721490.1) or (WP_013733286.1 and WP_013735000.1 and WP_013735001.1 and WP_013735003.1 and WP_043721490.1) or (WP_013734999.1 and WP_013735000.1 and WP_013735001.1 and WP_013735003.1 and WP_043721490.1) or (WP_013734999.1 and WP_013735000.1 and WP_013736370.1 and WP_013736371.1 and WP_043721942.1) or (WP_013735000.1 and WP_013735001.1 and WP_013736369.1 and WP_013736373.1 and WP_043721490.1) | -
L_LACt2rpp: L-lactate reversible transport via proton symport (periplasm) | H+ [periplasm] + L-Lactate [periplasm] ⇌ H+ [cytosol] + L-Lactate [cytosol] | several | - | WP_013734782.1 | -
MSO3abcpp: Methanesulfonate transport via ABC system (periplasm) | ATP [cytosol] + H2O [cytosol] + Methanesulfonate [periplasm] → ADP [cytosol] + H+ [cytosol] + Methanesulfonate [cytosol] + Phosphate [cytosol] | several | - | (WP_013733033.1 and WP_013733034.1 and WP_013733035.1) or (WP_013733332.1 and WP_013734281.1 and WP_013734282.1) or (WP_013734280.1 and WP_013734281.1 and WP_013734282.1) | -
NH4t4pp: Ammonium transport out via K+ antiport (periplasm) | Potassium [cytosol] + Ammonium [periplasm] → Ammonium [cytosol] + Potassium [periplasm] | several | - | WP_013732469.1 | -
PA141abcpp: Phosphatidate transport via ABC system (n-C14:1, periplasm) | ATP [cytosol] + H2O [cytosol] + 1,2-ditetradec-7-enoyl-sn-glycerol 3-phosphate [cytosol] → ADP [cytosol] + H+ [cytosol] + Phosphate [cytosol] + 1,2-ditetradec-7-enoyl-sn-glycerol 3-phosphate [periplasm] | several | - | WP_013731551.1 or WP_013733524.1 or WP_043725241.1 | -
PA180abcpp: Phosphatidate transport via ABC system (n-C18:0, periplasm) | ATP [cytosol] + H2O [cytosol] + 1,2-dioctadecanoyl-sn-glycerol 3-phosphate [cytosol] → ADP [cytosol] + H+ [cytosol] + Phosphate [cytosol] + 1,2-dioctadecanoyl-sn-glycerol 3-phosphate [periplasm] | several | - | WP_013731551.1 or WP_013733524.1 or WP_043725241.1 | -
PE120abcpp: Phosphatidylethanolamine transport via ABC system (n-C12:0, periplasm) | ATP [cytosol] + H2O [cytosol] + Phosphatidylethanolamine (didodecanoyl, n-C12:0) [cytosol] → ADP [cytosol] + H+ [cytosol] + Phosphate [cytosol] + Phosphatidylethanolamine (didodecanoyl, n-C12:0) [periplasm] | several | - | WP_013731551.1 or WP_013733524.1 or WP_043725241.1 or WP_050814654.1 | -
PE140abcpp: Phosphatidylethanolamine transport via ABC system (n-C14:0, periplasm) | ATP [cytosol] + H2O [cytosol] + Phosphatidylethanolamine (ditetradecanoyl, n-C14:0) [cytosol] → ADP [cytosol] + H+ [cytosol] + Phosphate [cytosol] + Phosphatidylethanolamine (ditetradecanoyl, n-C14:0) [periplasm] | several | - | WP_013731551.1 or WP_013733524.1 or WP_043725241.1 | -
PE141abcpp: Phosphatidylethanolamine transport via ABC system (n-C14:1, periplasm) | ATP [cytosol] + H2O [cytosol] + Phosphatidylethanolamine (ditetradec-7-enoyl, n-C14:1) [cytosol] → ADP [cytosol] + H+ [cytosol] + Phosphate [cytosol] + Phosphatidylethanolamine (ditetradec-7-enoyl, n-C14:1) [periplasm] | several | - | WP_013731551.1 or WP_013733524.1 or WP_043725241.1 | -
PE160abcpp: Phosphatidylethanolamine transport via ABC system (n-C16:0, periplasm) | ATP [cytosol] + H2O [cytosol] + Phosphatidylethanolamine (dihexadecanoyl, n-C16:0) [cytosol] → ADP [cytosol] + H+ [cytosol] + Phosphate [cytosol] + Phosphatidylethanolamine (dihexadecanoyl, n-C16:0) [periplasm] | several | - | WP_013731551.1 or WP_013733524.1 or WP_043725241.1 or WP_050814654.1 | -
PE161abcpp: Phosphatidylethanolamine transport via ABC system (n-C16:1, periplasm) | ATP [cytosol] + H2O [cytosol] + Phosphatidylethanolamine (dihexadec-9enoyl, n-C16:1) [cytosol] → ADP [cytosol] + H+ [cytosol] + Phosphate [cytosol] + Phosphatidylethanolamine (dihexadec-9enoyl, n-C16:1) [periplasm] | several | - | WP_013731551.1 or WP_013733524.1 or WP_043725241.1 or WP_050814654.1 | -
PE180abcpp: Phosphatidylethanolamine transport via ABC system (n-C18:0, periplasm) | ATP [cytosol] + H2O [cytosol] + Phosphatidylethanolamine (dioctadecanoyl, n-C18:0) [cytosol] → ADP [cytosol] + H+ [cytosol] + Phosphate [cytosol] + Phosphatidylethanolamine (dioctadecanoyl, n-C18:0) [periplasm] | several | - | WP_013731551.1 or WP_013733524.1 or WP_043725241.1 or WP_050814654.1 | -
PE181abcpp: Phosphatidylethanolamine transport via ABC system (n-C18:1, periplasm) | ATP [cytosol] + H2O [cytosol] + Phosphatidylethanolamine (dioctadec-11-enoyl, n-C18:1) [cytosol] → ADP [cytosol] + H+ [cytosol] + Phosphate [cytosol] + Phosphatidylethanolamine (dioctadec-11-enoyl, n-C18:1) [periplasm] | several | - | WP_013731551.1 or WP_013733524.1 or WP_043725241.1 or WP_050814654.1 | -
PG120abcpp: Phosphatidylglycerol transport via ABC system (n-C12:0, periplasm) | ATP [cytosol] + H2O [cytosol] + Phosphatidylglycerol (didodecanoyl, n-C12:0) [cytosol] → ADP [cytosol] + H+ [cytosol] + Phosphate [cytosol] + Phosphatidylglycerol (didodecanoyl, n-C12:0) [periplasm] | several | - | WP_013731551.1 or WP_013733524.1 or WP_043725241.1 | -
PG140abcpp: Phosphatidylglycerol transport via ABC system (n-C14:0, periplasm) | ATP [cytosol] + H2O [cytosol] + Phosphatidylglycerol (ditetradecanoyl, n-C14:0) [cytosol] → ADP [cytosol] + H+ [cytosol] + Phosphate [cytosol] + Phosphatidylglycerol (ditetradecanoyl, n-C14:0) [periplasm] | several | - | WP_013731551.1 or WP_013733524.1 or WP_043725241.1 | -
PG141abcpp: Phosphatidylglycerol transport via ABC system (n-C14:1, periplasm) | ATP [cytosol] + H2O [cytosol] + Phosphatidylglycerol (ditetradec-7-enoyl, n-C14:1) [cytosol] → ADP [cytosol] + H+ [cytosol] + Phosphate [cytosol] + Phosphatidylglycerol (ditetradec-7-enoyl, n-C14:1) [periplasm] | several | - | WP_013731551.1 or WP_013733524.1 or WP_043725241.1 | -
PG160abcpp: Phosphatidylglycerol transport via ABC system (n-C16:0, periplasm) | ATP [cytosol] + H2O [cytosol] + Phosphatidylglycerol (dihexadecanoyl, n-C16:0) [cytosol] → ADP [cytosol] + H+ [cytosol] + Phosphate [cytosol] + Phosphatidylglycerol (dihexadecanoyl, n-C16:0) [periplasm] | several | - | WP_013731551.1 or WP_013733524.1 or WP_043725241.1 | -
PG161abcpp: Phosphatidylglycerol transport via ABC system (n-C16:1, periplasm) | ATP [cytosol] + H2O [cytosol] + Phosphatidylglycerol (dihexadec-9-enoyl, n-C16:1) [cytosol] → ADP [cytosol] + H+ [cytosol] + Phosphate [cytosol] + Phosphatidylglycerol (dihexadec-9-enoyl, n-C16:1) [periplasm] | several | - | WP_013731551.1 or WP_013733524.1 or WP_043725241.1 | -
PG180abcpp: Phosphatidylglycerol transport via ABC system (n-C18:0, periplasm) | ATP [cytosol] + H2O [cytosol] + Phosphatidylglycerol (dioctadecanoyl, n-C18:0) [cytosol] → ADP [cytosol] + H+ [cytosol] + Phosphate [cytosol] + Phosphatidylglycerol (dioctadecanoyl, n-C18:0) [periplasm] | several | - | WP_013731551.1 or WP_013733524.1 or WP_043725241.1 | -
PG181abcpp: Phosphatidylglycerol transport via ABC system (n-C18:1, periplasm) | ATP [cytosol] + H2O [cytosol] + Phosphatidylglycerol (dioctadec-11-enoyl, n-C18:1) [cytosol] → ADP [cytosol] + H+ [cytosol] + Phosphate [cytosol] + Phosphatidylglycerol (dioctadec-11-enoyl, n-C18:1) [periplasm] | several | - | WP_013731551.1 or WP_013733524.1 or WP_043725241.1 | -
PGP160abcpp: Phosphatidylglycerophosphate transport via ABC system (n-C16:0, periplasm) | ATP [cytosol] + H2O [cytosol] + Phosphatidylglycerophosphate (dihexadecanoyl, n-C16:0) [cytosol] → ADP [cytosol] + H+ [cytosol] + Phosphate [cytosol] + Phosphatidylglycerophosphate (dihexadecanoyl, n-C16:0) [periplasm] | several | - | WP_013731551.1 or WP_013733524.1 or WP_043725241.1 or WP_050814654.1 | -
PHEMEabcpp: Protoheme transport via ABC system (periplasm) | ATP [cytosol] + H2O [cytosol] + Protoheme [cytosol] → ADP [cytosol] + H+ [cytosol] + Phosphate [cytosol] + Protoheme [periplasm] | several | 3.6.3.41 | - | -
PPA_1pp: Inorganic diphosphatase (one proton translocation) (periplasm) | H2O [cytosol] + Diphosphate [cytosol] → 2 Phosphate [cytosol] + H+ [periplasm] | several | 3.6.1.1 | WP_013731066.1 | -
PPAt2pp: H+/Propionate symporter (periplasm) | H+ [periplasm] + Propionate (n-C3:0) [periplasm] → H+ [cytosol] + Propionate (n-C3:0) [cytosol] | several | - | WP_013736511.1 | -
PPAt4pp: Na+/Propionate symporter (periplasm) | Sodium [periplasm] + Propionate (n-C3:0) [periplasm] → Sodium [cytosol] + Propionate (n-C3:0) [cytosol] | several | - | WP_013736511.1 | -
PROGLYabcpp: L-Prolinylglycine (Pro-Gly) transport via ABC system (periplasm) | ATP [cytosol] + H2O [cytosol] + L-Prolinylglycine [periplasm] → ADP [cytosol] + H+ [cytosol] + Phosphate [cytosol] + L-Prolinylglycine [cytosol] | several | - | (WP_013731908.1 and WP_013733575.1 and WP_013735849.1 and WP_013736360.1 and WP_043722246.1) or (WP_013731908.1 and WP_013733630.1 and WP_013735849.1 and WP_013736360.1 and WP_043722246.1) or (WP_013733575.1 and WP_013735830.1 and WP_013735849.1 and WP_013736360.1 and WP_043722246.1) or (WP_013733630.1 and WP_013735830.1 and WP_013735849.1 and WP_013736360.1 and WP_043722246.1) | -
PTRCt2pp: Putrescine transport in via proton symport | H+ [periplasm] + Putrescine [periplasm] → H+ [cytosol] + Putrescine [cytosol] | several | - | WP_043720233.1 | -
P_XYLtpp: P XYLtpp | P-methyltoluene [periplasm] ⇌ P-methyltoluene [cytosol] | several | - | - | -
PYRt4pp: Pyruvate transport via sodium symport | Sodium [periplasm] + Pyruvate [periplasm] → Sodium [cytosol] + Pyruvate [cytosol] | several | - | WP_013736511.1 | -
RIBabcpp: D-ribose transport via ABC system (periplasm) | ATP [cytosol] + H2O [cytosol] + D-Ribose [periplasm] → ADP [cytosol] + H+ [cytosol] + Phosphate [cytosol] + D-Ribose [cytosol] | several | 3.6.3.17 | WP_013735345.1 or (WP_013733667.1 and WP_043720744.1 and WP_043720749.1) or (WP_013733667.1 and WP_013733670.1 and WP_043720744.1 and WP_043720749.1) | -
SALCHS4abcpp: Salmochelin S4 transport via ABC system periplasm | ATP [cytosol] + H2O [cytosol] + Salmochelin-S4 [cytosol] → ADP [cytosol] + H+ [cytosol] + Phosphate [cytosol] + Salmochelin-S4 [periplasm] | several | - | WP_050814654.1 | -
SALCptspp: Salicin transport via PEPPyr  periplasm | Phosphoenolpyruvate [cytosol] + Salicin [periplasm] → Pyruvate [cytosol] + Salicin 6-phosphate [cytosol] | several | - | - | -
SULFACabcpp: Sulfoacetate transport via ABC system (periplasm) | ATP [cytosol] + H2O [cytosol] + Sulfoacetate [periplasm] → ADP [cytosol] + H+ [cytosol] + Phosphate [cytosol] + Sulfoacetate [cytosol] | several | - | WP_013733332.1 and WP_013734281.1 and WP_013734282.1 | -
TARTRDtpp: D Tartrate facilitated transport periplasm | D-tartrate [periplasm] ⇌ D-tartrate [cytosol] | several | - | - | -
TAURabcpp: Taurine transport via ABC system (periplasm) | ATP [cytosol] + H2O [cytosol] + Taurine [periplasm] → ADP [cytosol] + H+ [cytosol] + Phosphate [cytosol] + Taurine [cytosol] | several | 3.6.3.36 | (WP_013733033.1 and WP_013733034.1 and WP_013733035.1) or (WP_013733034.1 and WP_013733035.1 and WP_013733546.1) or (WP_013733034.1 and WP_013733330.1 and WP_013733546.1) or (WP_013734280.1 and WP_013734281.1 and WP_013734282.1) | -
THMDt2pp: Thymidine transport in via proton symport (periplasm) | H+ [periplasm] + Thymidine [periplasm] ⇌ H+ [cytosol] + Thymidine [cytosol] | several | - | - | -
THRabcpp: L-threonine transport via ABC system (periplasm) | ATP [cytosol] + H2O [cytosol] + L-Threonine [periplasm] → ADP [cytosol] + H+ [cytosol] + Phosphate [cytosol] + L-Threonine [cytosol] | several | - | (WP_013733286.1 and WP_013735000.1 and WP_013735001.1 and WP_013735003.1 and WP_043721490.1) or (WP_013734999.1 and WP_013735000.1 and WP_013735001.1 and WP_013735003.1 and WP_043721490.1) or (WP_013735000.1 and WP_013735001.1 and WP_013736369.1 and WP_013736373.1 and WP_043721490.1) | -
URAt2pp: Uracil transport in via proton symport (periplasm) | H+ [periplasm] + Uracil [periplasm] → H+ [cytosol] + Uracil [cytosol] | several | - | WP_013732525.1 | -
UREAtpp: Urea transport via facilitate diffusion (periplasm) | Urea [periplasm] ⇌ Urea [cytosol] | several | - | WP_013732468.1 | -
URIt2pp: Uridine transport in via proton symport (periplasm) | H+ [periplasm] + Uridine [periplasm] ⇌ H+ [cytosol] + Uridine [cytosol] | several | - | - | -
VALabcpp: L-valine transport via ABC system (periplasm) | ATP [cytosol] + H2O [cytosol] + L-Valine [periplasm] → ADP [cytosol] + H+ [cytosol] + Phosphate [cytosol] + L-Valine [cytosol] | several | - | (WP_013733286.1 and WP_013735000.1 and WP_013735001.1 and WP_013735003.1 and WP_043721490.1) or (WP_013734999.1 and WP_013735000.1 and WP_013735001.1 and WP_013735003.1 and WP_043721490.1) or (WP_013734999.1 and WP_013735000.1 and WP_013736370.1 and WP_013736371.1 and WP_043721942.1) or (WP_013735000.1 and WP_013735001.1 and WP_013736369.1 and WP_013736373.1 and WP_043721490.1) | -
VANKpp: Vanillateproton symport transport | H+ [periplasm] + Vanillate [periplasm] ⇌ H+ [cytosol] + Vanillate [cytosol] | several | - | - | -
ARBt2rpp: L-arabinose transport via proton symport (periplasm) | L-Arabinose [periplasm] + H+ [periplasm] ⇌ L-Arabinose [cytosol] + H+ [cytosol] | several | - | WP_013735527.1 or WP_050814570.1 | -
ARBt3ipp: L-arabinose transport via proton antiport (periplasm) | L-Arabinose [cytosol] + H+ [periplasm] → H+ [cytosol] + L-Arabinose [periplasm] | several | - | WP_043723818.1 or WP_081476136.1 | -
ARGabcpp: L-arginine transport via ABC system (periplasm) | ATP [cytosol] + H2O [cytosol] + L-Arginine [periplasm] → ADP [cytosol] + L-Arginine [cytosol] + H+ [cytosol] + Phosphate [cytosol] | several | 3.6.3.21 | WP_013734997.1 and WP_043721485.1 | -
ARGt3pp: L-arginine transport out via proton antiport (cytoplasm to periplasm) | L-Arginine [cytosol] + H+ [periplasm] → H+ [cytosol] + L-Arginine [periplasm] | several | - | WP_013731555.1 | -
ASO4rt2rpp: Arsenate reversible transport via symport (periplasm) | H+ [periplasm] + Arsenate [periplasm] ⇌ Arsenate [cytosol] + H+ [cytosol] | several | - | WP_013736153.1 | -
ASO4t4pp: Arsenate transporter via sodium antiport (periplasm) | Arsenate [cytosol] + Sodium [periplasm] → Sodium [cytosol] + Arsenate [periplasm] | several | - | WP_013733564.1 | -
CYSabcpp: L-cysteine uptake via ABC system (periplasm) | ATP [cytosol] + H2O [cytosol] + L-Cysteine [periplasm] → ADP [cytosol] + L-Cysteine [cytosol] + H+ [cytosol] + Phosphate [cytosol] | several | 3.6.3.21 | WP_013732241.1 and WP_013732804.1 and WP_013734997.1 | -
CYStpp: L-cysteine export via facilitated transport | L-Cysteine [cytosol] → L-Cysteine [periplasm] | several | - | WP_086011307.1 | -
DARBt2rpp: D-arabinose transport via proton symport (periplasm) | H+ [periplasm] + D Arabinose [periplasm] → H+ [cytosol] + D Arabinose [cytosol] | several | - | WP_013735527.1 or WP_050814570.1 | -
DARBt3ipp: D-arabinose transport via proton antiport (periplasm) | H+ [periplasm] + D Arabinose [cytosol] → H+ [cytosol] + D Arabinose [periplasm] | several | - | WP_043723818.1 or WP_043724413.1 | -
GTHRDabc2pp: Glutathione export via ABC system (cytoplasm to periplasm) | ATP [cytosol] + Reduced glutathione [cytosol] + H2O [cytosol] → ADP [cytosol] + H+ [cytosol] + Phosphate [cytosol] + Reduced glutathione [periplasm] | several | - | - | -
GTHRDabcpp: Reduced glutathione via ABC system (periplasm) | ATP [cytosol] + H2O [cytosol] + Reduced glutathione [periplasm] → ADP [cytosol] + Reduced glutathione [cytosol] + H+ [cytosol] + Phosphate [cytosol] | several | - | (WP_013733044.1 and WP_013733629.1 and WP_013733630.1 and WP_013735792.1) or (WP_013733044.1 and WP_013733629.1 and WP_013733630.1 and WP_013735853.1) | -
LYSabcpp: L-lysine transport via ABC system (periplasm) | ATP [cytosol] + H2O [cytosol] + L-Lysine [periplasm] → ADP [cytosol] + H+ [cytosol] + L-Lysine [cytosol] + Phosphate [cytosol] | several | 3.6.3.21 | WP_013734997.1 and WP_043721485.1 | -
LYSt3pp: L-lysine transport out via proton antiport (cytoplasm to periplasm) | L-Lysine [cytosol] + H+ [periplasm] → H+ [cytosol] + L-Lysine [periplasm] | several | - | WP_013731555.1 or WP_043720464.1 | -
MELIBt2pp: Melibiose transport in via symport (periplasm) | H+ [periplasm] + Melibiose [periplasm] → H+ [cytosol] + Melibiose [cytosol] | several | - | WP_013733026.1 | -
MELIBt3ipp: Melibiose transport in via antiport (periplasm) | Melibiose [cytosol] + H+ [periplasm] → H+ [cytosol] + Melibiose [periplasm] | several | - | WP_043723818.1 or WP_081476136.1 | -

Genes: WP_043725652.1, WP_081476138.1, WP_013736511.1, WP_013731908.1, WP_013733575.1, WP_013735849.1, WP_013736360.1, WP_043722246.1, WP_013733630.1, WP_013735830.1, WP_013735527.1, WP_050814570.1, WP_043723818.1, WP_081476136.1, WP_013734997.1, WP_043721485.1, WP_013731555.1, WP_013733564.1, WP_013734475.1, WP_013736153.1, WP_013733034.1, WP_013733035.1, WP_013733546.1, WP_013733330.1, WP_013733332.1, WP_013734281.1, WP_013734282.1, WP_013731393.1, WP_013732241.1, WP_013732804.1, WP_086011307.1, WP_043724413.1, WP_013734782.1, WP_013733033.1, WP_013734280.1, WP_013732259.1, WP_050814654.1, WP_013731125.1, WP_013734183.1, WP_013733667.1, WP_013733670.1, WP_043720744.1, WP_043720749.1, WP_013735575.1, WP_013733044.1, WP_013733629.1, WP_013735792.1, WP_013735853.1, WP_013733286.1, WP_013735000.1, WP_013735001.1, WP_013735003.1, WP_043721490.1, WP_013734999.1, WP_013736370.1, WP_013736371.1, WP_043721942.1, WP_013736369.1, WP_013736373.1, WP_013730886.1, WP_043720464.1, WP_013733026.1, WP_013732469.1, WP_013731551.1, WP_013733524.1, WP_043725241.1, WP_013731066.1, WP_043720233.1, WP_013735345.1, WP_013732525.1, WP_013732468.1